One subsystem of EMBL GEMs Acidovorax radicis N35, a genome-scale metabolic model of Acidovorax radicis N35: 3 reactions and 3 genes.
The model file names no subsystems; reactions are grouped by the subsystem or pathway that their identifiers have in BiGG, VMH, KEGG or MetaCyc, so a group may be only a fragment of its pathway.

- 2 Glyoxylate + H+ => 2-Hydroxy-3-oxopropanoate + CO2 in the cytosol. Glyoxalate carboligase (EC 4.1.1.47), encoded by WP_010461716.1.
- Glyoxylate + H+ + Nicotinamide adenine dinucleotide - reduced => Glycolate + Nicotinamide adenine dinucleotide in the cytosol. Glycolate dehydrogenase (NAD) (EC 1.1.1.79), encoded by WP_010465769.1 or WP_010466733.1.
- Glyoxylate + H+ + Nicotinamide adenine dinucleotide phosphate - reduced => Glycolate + Nicotinamide adenine dinucleotide phosphate in the cytosol. Glycolate dehydrogenase (NADP) (EC 1.1.1.79), encoded by WP_010465769.1 or WP_010466733.1.

Subsystem: Glyoxylate Metabolism